ADP-L-glycero-beta-D-manno-heptose biosynthesis in Mesorhizobium amorphae CCNWGS0123

Class: Nucleotide-sugar biosynthesis. Proteins placed by automatic annotation (unreviewed entries).

Sub-pathway: ADP-L-glycero-beta-D-manno-heptose from D-glycero-beta-D-manno-heptose 7-phosphate
Step 3 of 4: D-glycero-beta-D-manno-heptose 1-phosphate adenylyltransferase (EC 2.7.7.70); D-glycero-beta-D-manno-heptose-7-phosphate kinase (EC 2.7.1.167). Genes: hldE (MEA186_14782, G6YAI4)
  D-glycero-beta-D-manno-heptose 1-phosphate + ATP + H(+) = ADP-D-glycero-beta-D-manno-heptose + diphosphate [RHEA:27465]
  D-glycero-beta-D-manno-heptose 7-phosphate + ATP = D-glycero-beta-D-manno-heptose 1,7-bisphosphate + ADP + H(+) [RHEA:27473]
Step 4 of 4: ADP-glyceromanno-heptose 6-epimerase (EC 5.1.3.20). Genes: hldD (MEA186_14792, G6YAI6)
  ADP-D-glycero-beta-D-manno-heptose = ADP-L-glycero-beta-D-manno-heptose [RHEA:17577]
